Molybdopterin biosynthesis in Microbulbifer rhizosphaerae

Class: Cofactor biosynthesis. Proteins placed by automatic annotation (unreviewed entries).

Member: molybdopterin synthase (EC 2.8.1.12). Genes: FHS09_000457 (A0A7W4W8Y1), FHS09_003204 (A0A7W4WDQ9)
  2 [molybdopterin-synthase sulfur-carrier protein]-C-terminal-Gly-aminoethanethioate + cyclic pyranopterin phosphate + H2O = molybdopterin + 2 [molybdopterin-synthase sulfur-carrier protein]-C-terminal Gly-Gly + 2 H(+) [RHEA:26333]
Member: molybdopterin molybdotransferase (EC 2.10.1.1). Genes: FHS09_000470 (A0A7W4W9H3), FHS09_003228 (A0A7W4ZA05)
  adenylyl-molybdopterin + molybdate = Mo-molybdopterin + AMP + H(+) [RHEA:35047]
Member: GTP 3',8-cyclase (EC 4.1.99.22). Genes: moaA (FHS09_003209, A0A7W4WDT5), FHS09_000462 (A0A7W4Z8W9)
  GTP + AH2 + S-adenosyl-L-methionine = (8S)-3',8-cyclo-7,8-dihydroguanosine 5'-triphosphate + 5'-deoxyadenosine + L-methionine + A + H(+) [RHEA:49576]
Member: cyclic pyranopterin monophosphate synthase (EC 4.6.1.17). Genes: moaC (FHS09_003206, A0A7W4WEZ9), moaC (FHS09_000459, A0A7W4Z7M8)
  (8S)-3',8-cyclo-7,8-dihydroguanosine 5'-triphosphate = cyclic pyranopterin phosphate + diphosphate [RHEA:49580]
Other members. Genes: FHS09_003205 (A0A7W4WDR1), FHS09_003207 (A0A7W4WEP7), FHS09_000460 (A0A7W4Z7M3)
